Organism: Chitinophaga silvatica. Proteins placed by automatic annotation (unreviewed entries).

Member: tRNA-guanosine(34) preQ1 transglycosylase (EC 2.4.2.29). Genes: tgt (DVR12_05180, A0A3E1YDN0)
  7-aminomethyl-7-carbaguanine + guanosine(34) in tRNA = 7-aminomethyl-7-carbaguanosine(34) in tRNA + guanine [RHEA:24104]
Member: S-adenosylmethionine:tRNA ribosyltransferase-isomerase (EC 2.4.99.17). Genes: queA (DVR12_16005, A0A3E1Y889)
  7-aminomethyl-7-carbaguanosine(34) in tRNA + S-adenosyl-L-methionine = epoxyqueuosine(34) in tRNA + adenine + L-methionine + 2 H(+) [RHEA:32155]
Member: epoxyqueuosine reductase (EC 1.17.99.6). Genes: queG (DVR12_01120, A0A3E1YGA8)
  epoxyqueuosine(34) in tRNA + AH2 = queuosine(34) in tRNA + A + H2O [RHEA:32159]

Pathway: tRNA-queuosine biosynthesis (trna modification) in Chitinophaga silvatica.
